Glycogen biosynthesis in Amaricoccus macauensis

Class: Glycan biosynthesis. Proteins placed by automatic annotation (unreviewed entries).

Member: glucose-1-phosphate adenylyltransferase (EC 2.7.7.27). Genes: glgC (HNP73_003404, A0A840SN78)
  alpha-D-glucose 1-phosphate + ATP + H(+) = ADP-alpha-D-glucose + diphosphate [RHEA:12120]
Member: starch synthase (EC 2.4.1.21). Genes: glgA (HNP73_003403, A0A840SUE7)
  [(1->4)-alpha-D-glucosyl](n) + ADP-alpha-D-glucose = [(1->4)-alpha-D-glucosyl](n+1) + ADP + H(+) [RHEA:18189]
Other members. Genes: glgB (HNP73_003405, A0A840SSA6)
